Tetrahydrofolate biosynthesis in Massiliimicrobium timonense

Class: Cofactor biosynthesis. Proteins placed by automatic annotation (unreviewed entries).

Other members. Genes: B5E75_02490 (A0A1Y4T2Q3)
